Organism: Deinococcus puniceus. Proteins placed by automatic annotation (unreviewed entries).

Sub-pathway: CTP from cytidine
Step 1 of 3: uridine/cytidine kinase (EC 2.7.1.48). Genes: udk (SU48_11775, A0A172TBC0)
  uridine + ATP = UMP + ADP + H(+) [RHEA:16825]
  cytidine + ATP = CMP + ADP + H(+) [RHEA:24674]

Pathway: CTP biosynthesis via salvage pathway (pyrimidine metabolism) in Deinococcus puniceus.
